Vitamin B6 metabolism in Cloacibacterium normanense DSM 15886
Subsystem of AGORA2 Cloacibacterium normanense DSM 15886, a genome-scale metabolic model of Cloacibacterium normanense DSM 15886, version 2.01. It holds 9 reactions and 6 genes.

1. Erythrose 4-phosphate dehydrogenase (E4PD), EC 1.2.1.72
   D-Erythrose 4-phosphate + H2O + NAD+ ⇌ 4-Phospho-D-erythronate + 2 H+ + NADH  (cytosol)
   Genes: BLT24_RS10775

2. pyridoxine 5-phosphate synthase (PDX5PSYN), EC 2.6.99.2
   3-Amino-2-oxopropyl phosphate + 1-deoxy-D-xylulose 5-phosphate → 2 H2O + H+ + Pyridoxine 5-phosphate + phosphate  (cytosol)
   Genes: BLT24_RS06445

3. Pyridoxine 5-Phosphate Oxidase (PDX5PO), EC 1.4.3.5
   O2 + Pyridoxine 5-phosphate → Hydrogen peroxide + Pyridoxal 5-phosphate  (cytosol)
   Genes: BLT24_RS10935

4. pyridoxine 5-phosphate oxidase (anaerboic (PDX5PO2), EC 1.4.3.5
   NAD+ + Pyridoxine 5-phosphate → H+ + NADH + Pyridoxal 5-phosphate  (cytosol)

5. Pyridoxine biosynthesis glutamine amidotransferase (PLPS), EC 2.4.2.-
   Glyceraldehyde 3-phosphate + L-glutamine + D-ribulose 5-phosphate(2-) → L-glutamate + 3 H2O + H+ + phosphate + Pyridoxal 5-phosphate  (cytosol)

6. O-Phospho-4-hydroxy-L-threonine:2-oxoglutarate aminotransferase (OHPBAT), EC 2.6.1.52
   L-glutamate + 2-Oxo-3-hydroxy-4-phosphobutanoate ⇌ 2-Oxoglutarate + O-Phospho-4-hydroxy-L-threonine  (cytosol)
   Genes: BLT24_RS05500

7. 4-Hydroxy-L-threonine synthase (4HTHRS), EC 4.2.3.1
   H2O + O-Phospho-4-hydroxy-L-threonine → 4-Hydroxy-L-threonine + phosphate  (cytosol)
   Genes: BLT24_RS07760

8. NAD-dependent threonine 4-phosphate dehydrogenase (PHTHRDH), EC 1.1.1.262
   NAD+ + O-Phospho-4-hydroxy-L-threonine ⇌ 2-Amino-3-oxo-4-phosphonooxybutyrate + H+ + NADH  (cytosol)
   Genes: BLT24_RS09290

9. Pyridoxamine 5-Phosphate Oxidase (PYAM5POr), EC 1.4.3.5
   H2O + O2 + Pyridoxamine 5-phosphate → Hydrogen peroxide + Ammonium + Pyridoxal 5-phosphate  (cytosol)
   Genes: BLT24_RS10935

Genes: BLT24_RS07760, BLT24_RS10775, BLT24_RS05500, BLT24_RS10935, BLT24_RS06445, BLT24_RS09290